Organism: Punica granatum
Source: MapMan bin assignment (PLAZA 5.0)

Genes assigned to this bin (2):
- PGR102G1658
- PGR119G0307

MapMan bin: Nucleotide metabolism > purines > extracellular ATP > apyrase (APY)
Identifier: 6.1.6.2
Parent bin: Nucleotide metabolism > purines > extracellular ATP
